A KEGG organism pathway
Organism: Rhodococcus pyridinivorans SB3094 (Prokaryotes > Bacteria > Actinomycetota > Rhodococcus)
The steps and any description are KEGG's general ones. This genome's genes are matched to them by orthology.

[Reactions]
2-Bromomaleylacetate => 2-Maleylacetate. 2-Bromomaleylacetate + NADH + H+ <=> 2-Maleylacetate + NAD+ + Bromide (R07781, EC 1.3.1.32). Catalysed by maleylacetate reductase: Y013_21430.
2-Fluorobenzoate => 2-Fluorocyclohexadiene-cis,cis-1,2-diol-1-carboxylate. 2-Fluorobenzoate + NADH + H+ + Oxygen <=> 2-Fluorocyclohexadiene-cis,cis-1,2-diol-1-carboxylate + NAD+ (R08100, EC 1.14.12.10). Catalysed by benzoate/toluate 1,2-dioxygenase subunit alpha: Y013_13585; benzoate/toluate 1,2-dioxygenase subunit beta: Y013_13590; benzoate/toluate 1,2-dioxygenase reductase component: Y013_13595.
2-Fluorobenzoate => 6-Fluorocyclohexadiene-cis,cis-1,2-diol-1-carboxylate. 2-Fluorobenzoate + NADH + H+ + Oxygen <=> 6-Fluorocyclohexadiene-cis,cis-1,2-diol-1-carboxylate + NAD+ (R08101, EC 1.14.12.10). Catalysed by benzoate/toluate 1,2-dioxygenase subunit alpha: Y013_13585; benzoate/toluate 1,2-dioxygenase subunit beta: Y013_13590; benzoate/toluate 1,2-dioxygenase reductase component: Y013_13595.
3-Fluorocatechol => 2-Fluoro-cis,cis-muconate. 3-Fluorocatechol + Oxygen <=> 2-Fluoro-cis,cis-muconate (R08114, EC 1.13.11.1). Catalysed by catechol 1,2-dioxygenase: Y013_13540.
4-Fluorocatechol => 3-Fluoro-cis,cis-muconate. 4-Fluorocatechol + Oxygen <=> 3-Fluoro-cis,cis-muconate (R08115, EC 1.13.11.1). Catalysed by catechol 1,2-dioxygenase: Y013_13540.
3-Fluoro-cis,cis-muconate <=> 4-Fluoromuconolactone (R08116, EC 5.5.1.1). Catalysed by muconate cycloisomerase: Y013_13535.
3-Fluorobenzoate => 3-Fluorocyclohexadiene-cis,cis-1,2-diol-1-carboxylate. 3-Fluorobenzoate + NADH + Oxygen + H+ <=> 3-Fluorocyclohexadiene-cis,cis-1,2-diol-1-carboxylate + NAD+ (R08108, EC 1.14.12.10). Catalysed by benzoate/toluate 1,2-dioxygenase subunit alpha: Y013_13585; benzoate/toluate 1,2-dioxygenase subunit beta: Y013_13590; benzoate/toluate 1,2-dioxygenase reductase component: Y013_13595.
3-Fluorocyclohexadiene-cis,cis-1,2-diol-1-carboxylate => 3-Fluorocatechol. 3-Fluorocyclohexadiene-cis,cis-1,2-diol-1-carboxylate + NAD+ <=> 3-Fluorocatechol + NADH + CO2 + H+ (R08111, EC 1.3.1.25). Catalysed by dihydroxycyclohexadiene carboxylate dehydrogenase: benD (Y013_13600).
3-Fluorobenzoate => 5-Fluorocyclohexadiene-cis,cis-1,2-diol-1-carboxylate. 3-Fluorobenzoate + NADH + H+ + Oxygen <=> 5-Fluorocyclohexadiene-cis,cis-1,2-diol-1-carboxylate + NAD+ (R08109, EC 1.14.12.10). Catalysed by benzoate/toluate 1,2-dioxygenase subunit alpha: Y013_13585; benzoate/toluate 1,2-dioxygenase subunit beta: Y013_13590; benzoate/toluate 1,2-dioxygenase reductase component: Y013_13595.
5-Fluorocyclohexadiene-cis,cis-1,2-diol-1-carboxylate => 4-Fluorocatechol. 5-Fluorocyclohexadiene-cis,cis-1,2-diol-1-carboxylate + NAD+ <=> 4-Fluorocatechol + NADH + CO2 + H+ (R08112, EC 1.3.1.25). Catalysed by dihydroxycyclohexadiene carboxylate dehydrogenase: benD.
4-Fluorobenzoate => 4-Fluorocyclohexadiene-cis,cis-1,2-diol-1-carboxylate. 4-Fluorobenzoate + NADH + H+ + Oxygen <=> 4-Fluorocyclohexadiene-cis,cis-1,2-diol-1-carboxylate + NAD+ (R08110, EC 1.14.12.10). Catalysed by benzoate/toluate 1,2-dioxygenase subunit alpha: Y013_13585; benzoate/toluate 1,2-dioxygenase subunit beta: Y013_13590; benzoate/toluate 1,2-dioxygenase reductase component: Y013_13595.
4-Fluorocyclohexadiene-cis,cis-1,2-diol-1-carboxylate => 4-Fluorocatechol. 4-Fluorocyclohexadiene-cis,cis-1,2-diol-1-carboxylate + NAD+ <=> 4-Fluorocatechol + NADH + CO2 + H+ (R08113, EC 1.3.1.25). Catalysed by dihydroxycyclohexadiene carboxylate dehydrogenase: benD.

The pathway described above: Fluorobenzoate degradation - Rhodococcus pyridinivorans SB3094
KEGG pathway rpy00364
Class: Metabolism > Xenobiotics biodegradation and metabolism
